Fes
Organism: Mus musculus (translated from human by orthology)
Identifier: P16879
Protein name: Tyrosine-protein kinase Fes/Fps

Regulation collected from pathway and interaction resources:
1. Fes (Tyrosine-protein kinase Fes/Fps) activates Fes [HINT, HPRD, HPRD-phos, Kinexus, NetPath, PhosphoSite, SIGNOR, dbPTM, iPTMnet, phosphoELM; PMID 26702831, 35613471, 7687763, 8663427, 18083107, 7518439, 8954948, 16455651, 18046454, 18775312, 8334128, 15485904, 19369195, 19382747]
2. Bcr (Breakpoint cluster region protein) acts on Fes [HPRD, PhosphoPoint, Wang; PMID 7529874, 8955135]
3. Egfr (Epidermal growth factor receptor) acts on Fes [DOMINO, HINT, PhosphoPoint, SPIKE; PMID 16273093, 22973453]
4. Ezr (Ezrin) activates Fes [DOMINO, HINT, IntAct, Lit-BM-17, SIGNOR, SPIKE; PMID 18046454, 35613471]
5. Jak1 activates Fes [HPRD, NetPath, SPIKE, Wang; PMID 11160325]
6. Jak3 activates Fes [HPRD, SPIKE, Wang; PMID 11160325]
7. Spi1 (Transcription factor PU.1) acts on Fes [SPIKE; PMID 8657143]
8. Signalling regulators without a cited paper, each activates Fes: Angpt1, Kdr, Rac2, Tek [Wang]
9. Sp1 induces transcription of Fes [ExTRI, RegNetwork, TRED, TRRUST, DoRothEA confidence A; PMID 1874737, 8657143]
10. Spi1 (Transcription factor PU.1) induces transcription of Fes [ARACNe-GTEx, DoRothEA-A, ExTRI, IntAct, PAZAR, RegNetwork, TRED, TRRUST, DoRothEA confidence A; PMID 7624145, 8657143]
11. Rbpj (Recombining binding protein suppressor of hairless) represses transcription of Fes [TFactS; PMID 15979417]
12. Phosphorylation at Tyr156 by Fes [KEA; PMID 18083107]
13. Phosphorylation at Tyr713 by Fes [HPRD, KEA, PhosphoSite, REACH, RLIMS-P, SIGNOR, phosphoELM; PMID 8663427, 8334128]
14. Binding partners, no direction known: Il6st [NetPath, SPIKE, Wang; PMID 7538109]; Pik3r2 [NetPath, Wang; PMID 8954948]